Non-phosphorylated Entner-Doudoroff pathway in Acidipropionibacterium acidipropionici ATCC 4875

Genome GCF_000310065.1 (Actinomycetota); 7 of 11 orthologous groups present.

- Gdh, Glucose 1-dehydrogenase (COG1063; EC 1.1.1.47): PACID_RS00425 (WP_015068858.1, 352 aa), PACID_RS02080 (WP_015069185.1, 344 aa), PACID_RS04020 (WP_015069573.1, 348 aa), PACID_RS04225 (WP_015069614.1, 345 aa), PACID_RS05595 (WP_015069871.1, 355 aa), PACID_RS06945 (WP_015070136.1, 348 aa), PACID_RS14790 (WP_015071687.1, 349 aa), PACID_RS14805 (WP_015071690.1, 347 aa), PACID_RS15450 (WP_036936655.1, 350 aa)
  (1) D-glucose + NADP(+) = D-glucono-1,5-lactone + NADPH + H(+). (2) D-glucose + NAD(+) = D-glucono-1,5-lactone + NADH + H(+)
- Gld, Glucose 1-dehydrogenase (COG2303; EC 1.1.5.9): PACID_RS03775 (WP_015069524.1, 575 aa)
  a quinone + D-glucose = D-glucono-1,5-lactone + a quinol
- Gnl, Gluconolactonase (COG3386; EC 3.1.1.17): PACID_RS01385 (WP_015069050.1, 311 aa)
  D-glucono-1,5-lactone + H2O = D-gluconate + H(+)
- GntK, Gluconate kinase (COG3265; EC 2.7.1.12): PACID_RS06220 (WP_015069993.1, 177 aa)
  D-gluconate + ATP = 6-phospho-D-gluconate + ADP + H(+)
- GntF, Gluconate kinase (COG1070; EC 2.7.1.12): PACID_RS00460 (WP_015068864.1, 527 aa), PACID_RS01690 (WP_041707792.1, 444 aa), PACID_RS03220 (WP_015069409.1, 510 aa), PACID_RS10430 (WP_015070809.1, 540 aa), PACID_RS15420 (WP_015071812.1, 492 aa), PACID_RS15425 (WP_015071813.1, 509 aa)
  D-gluconate + ATP = 6-phospho-D-gluconate + ADP + H(+)
- Gad, Gluconate dehydratase (COG4948; EC 4.2.1.39): PACID_RS01495 (WP_015069073.1, 375 aa), PACID_RS06820 (WP_015070112.1, 319 aa)
  D-gluconate = 2-dehydro-3-deoxy-D-gluconate + H2O
- GarK, Glycerate 2-kinase (COG1929; EC 2.7.1.165): PACID_RS06000 (WP_015069950.1, 363 aa), PACID_RS16355 (WP_232235753.1, 382 aa)
  (R)-glycerate + ATP = (2R)-2-phosphoglycerate + ADP + H(+)
Not found in this genome: CutA (COG1529), CutB (COG1319), CutC (COG2080), GckA (COG2379)
